Isoprenoid biosynthesis in Anoxybacillus flavithermus WK1

Genome GCF_000019045.1 (Bacilli); 11 of 18 orthologous groups present.

- GlpA, Glycerol-3-phosphate dehydrogenase (COG0578; EC 1.1.5.3): AFLV_RS06110 (WP_041638252.1, 548 aa)
- GpsA, Glycerol-3-phosphate dehydrogenase (COG0240; EC 1.1.1.94): AFLV_RS05810 (WP_012574722.1, 339 aa)
- GldA, Glycerol dehydrogenase (COG0371; EC 1.1.1.6): AFLV_RS08185 (WP_012575141.1, 345 aa)
- LldD, Isopentenyl-diphosphate delta-isomerase (COG1304; EC 5.3.3.2): AFLV_RS05785 (WP_041638218.1, 350 aa)
- Dxr, 1-deoxy-D-xylulose 5-phosphate reductoisomerase (COG0743; EC 1.1.1.267): AFLV_RS08920 (WP_012575278.1, 384 aa)
- IspA, Geranylgeranyl pyrophosphate synthase (COG0142; EC 2.5.1.10): AFLV_RS03140 (WP_012574242.1, 296 aa), AFLV_RS05140 (WP_012574601.1, 290 aa), AFLV_RS05855 (WP_012574729.1, 320 aa), AFLV_RS14570 (WP_012576277.1, 312 aa)
- IspD, 2-C-methyl-D-erythritol 4-phosphate cytidylyltransferase (COG1211; EC 2.7.7.60): AFLV_RS00485 (WP_041637580.1, 228 aa)
- IspE, 4-diphosphocytidyl-2-C-methyl-D-erythritol 2-phosphate synthase (COG1947; EC 2.7.1.148): AFLV_RS00255 (WP_041637547.1, 288 aa)
- IspF, 2-C-methyl-D-erythritol 2,4-cyclodiphosphate synthase (COG0245; EC 4.6.1.12): AFLV_RS00490 (WP_041637582.1, 160 aa)
- IspG, 4-hydroxy-3-methylbut-2-enyl diphosphate synthase IspG/GcpE (COG0821; EC 1.17.7.1;EC 1.17.7.3): AFLV_RS04750 (WP_006317886.1, 364 aa)
- IspH, 4-Hydroxy-3-methylbut-2-enyl diphosphate reductase IspH (COG0761; EC 1.17.7.4): AFLV_RS04695 (WP_012574527.1, 315 aa)
Not found in this genome: DAK1 (COG2376), PksG (COG3425), HMG1 (COG1257), ERG12 (COG1577), ERG8 (COG3890), MVD1 (COG3407), Idi (COG1443)
